D-ribose degradation in Sclerotinia trifoliorum

Class: Carbohydrate metabolism. Proteins placed by automatic annotation (unreviewed entries).

Sub-pathway: D-ribose 5-phosphate from beta-D-ribopyranose
Step 2 of 2: ribokinase (EC 2.7.1.15). Genes: SCLTRI_LOCUS9268 (A0A8H2W2U8)
  D-ribose + ATP = D-ribose 5-phosphate + ADP + H(+) [RHEA:13697]
